D-galactose detoxification

Organism: Zea mays NC350
Source: MaizeGDB_E2P2_NC350 E2P2 pathway table (computationally predicted pathway/genome database)

Identifier: PWY-3821
Synonyms: UDP-D-galatose biosynthesis (from D-galactose)
Pathway class: Detoxification
Linked pathways: UDP-α-D-glucose -> UDP-α-D-xylose biosynthesis -> sucrose biosynthesis I (from photosynthesis)
Evidence in the reference record: computational

Summary (from the reference record of this pathway):
Even at low concentrations, free galactose and its derivatives are toxic to plants. This has been shown to be due to the inhibition of incorporation of glucose into cellulose, which in turns results in an inhibition of elongation of growth. However the molecular basis galactose toxicity is unclear. Feeding inhibitory concentrations of external galactose to intact roots is linked to an increase in galactose-1-phosphate but a decrease of UDP-galactose. It was shown that galactose-1-phosphate can act as a competitive inhibitor of UTP:glucose-1-phosphate uridyl transferase thereby inhibiting the formation of UDP-glucose, a precursor of cellulose biosynthesis (note that it was subsequently argued that the concentration of galactose-1-phosphate used in the experiment is unlikely to be physiological [PMID 9225860]. Other studies using galactose-resistant cell lines offered UDP-galactose as the main toxic metabolite (resistant lines were characterized by increased levels of UDP-galactose-4-epimerase). Irrespective of the exact mode of toxicity, plants must exercise a tight control over the levels of free galactose and its phosphorylated derivatives. Although galactose degradation is often understood to occur via the transfer of the UDP moiety of UDP-glucose to galactose-1-phosphate to form UDP-galactose (Leloir pathway, see galactose degradation I (Leloir pathway)), the degradation of galactose has also been shown in plants to occur via the conversion of galactose-1-phosphate to UDP-galactose by an uridyltransferase using UTP as uridine diphosphate source. The uridylation of galactose-1-phosphate is followed by the epimerization of UDP-galactose into UDP-glucose which is thought to play a central role as 'branch point' metabolite (formation of glucose-1-phosphate for energy needs, synthesis of transportable sucrose, or cell-wall synthesis in developing seedlings).

Reaction steps:
1. α-D-galactopyranose + ATP => H+ + α-D-galactose 1-phosphate + ADP (EC 2.7.1.6; GALACTOKIN-RXN)
   enzyme: galactokinase, encoded by Zm00036ab065480
2. H+ + α-D-galactose 1-phosphate + UTP => UDP-α-D-galactose + diphosphate (EC 2.7.7.10, 2.7.7.64; UTPHEXPURIDYLYLTRANS-RXN)
   enzyme: UTP--hexose-1-phosphate uridylyltransferase, encoded by Zm00036ab187130, Zm00036ab232640, Zm00036ab281640, Zm00036ab386370
3. UDP-α-D-galactose <=> UDP-α-D-glucose (EC 5.1.3.2; UDPGLUCEPIM-RXN)
   enzyme: UDP-glucose 4-epimerase, encoded by Zm00036ab017490, Zm00036ab044030, Zm00036ab101060, Zm00036ab318340, Zm00036ab319530, Zm00036ab319560, Zm00036ab328990

Genes (12): Zm00036ab065480, Zm00036ab187130, Zm00036ab232640, Zm00036ab281640, Zm00036ab386370, Zm00036ab017490, Zm00036ab044030, Zm00036ab101060, Zm00036ab318340, Zm00036ab319530, Zm00036ab319560, Zm00036ab328990
